Organism: Capsicum annuum
Source: MapMan bin assignment (PLAZA 5.0)

Genes assigned to this bin (1):
- CAN.G206.30

MapMan bin: Protein translocation > peroxisome > importomer translocation system > cargo-receptor system > component Pex7
Identifier: 23.4.1.1.2
Parent bin: Protein translocation > peroxisome > importomer translocation system > cargo-receptor system
